One subsystem of KBase model GCF_000024465.1, a genome-scale metabolic model of Puniceispirillum marinum (SeqCode): 5 reactions and 15 genes.
The model file names no subsystems; reactions are grouped by the subsystem or pathway that their identifiers have in BiGG, VMH, KEGG or MetaCyc, so a group may be only a fragment of its pathway.

- NAD + CoA + 3-Oxopropanoate <=> NADH + CO2 + Acetyl-CoA in the cytosol. 3-Oxopropanoate:NAD+ oxidoreductase (decarboxylating, CoA-acetylating) (EC 1.2.1.18, 1.2.1.27), encoded by SAR116_RS07145. KEGG R00705.
- L-Alanine + 3-Oxopropanoate <=> Pyruvate + beta-Alanine in the cytosol. L-Alanine:3-oxopropanoate aminotransferase (EC 2.6.1.18), encoded by SAR116_RS09095 and SAR116_RS10455 and SAR116_RS10385. KEGG R00907.
- NADH + 2 H+ + beta-Alanine <=> H2O + NAD + 3-Aminopropanal in the cytosol. 3-aminopropanal:NAD+ oxidoreductase (EC 1.2.1.-, 1.2.1.19, 1.2.1.3), encoded by SAR116_RS08845 and SAR116_RS11110 and SAR116_RS00265 and SAR116_RS10855 and SAR116_RS11115 and SAR116_RS00560 and SAR116_RS03865 and SAR116_RS01600. KEGG R00904.
- ATP + beta-Alanine + Pantoate => PPi + AMP + 2 H+ + PAN in the cytosol. (R)-Pantoate:beta-alanine ligase (AMP-forming) (EC 6.3.2.1), encoded by SAR116_RS06940. KEGG R02473.
- 3-Hydroxypropanoyl-CoA <=> H2O + Acrylyl-CoA in the cytosol. 3-Hydroxypropionyl-CoA hydro-lyase (EC 4.2.1.116, 4.2.1.17), encoded by SAR116_RS04675 and SAR116_RS02705. KEGG R03045.

Genes: SAR116_RS07145, SAR116_RS09095, SAR116_RS10455, SAR116_RS10385, SAR116_RS04675, SAR116_RS02705, SAR116_RS08845, SAR116_RS11110, SAR116_RS00265, SAR116_RS10855, SAR116_RS11115, SAR116_RS00560, SAR116_RS03865, SAR116_RS01600, SAR116_RS06940

Subsystem: beta-Alanine metabolism